A KEGG organism pathway
Organism: Blautia argi (Prokaryotes > Bacteria > Clostridia > Blautia)
Genes are placed on KEGG's reference pathway by orthology. The organism may not use every step.

Reactions
* D-Glucose 1-phosphate => dTDP-glucose. dTTP + D-Glucose 1-phosphate <=> Diphosphate + dTDP-glucose (R02328, EC 2.7.7.24). Catalysed by glucose-1-phosphate thymidylyltransferase: rfbA (DQQ01_01325).
* dTDP-glucose => dTDP-4-oxo-6-deoxy-D-glucose. dTDP-glucose <=> dTDP-4-oxo-6-deoxy-D-glucose + H2O (R06513, EC 4.2.1.46). Catalysed by dTDP-glucose 4,6-dehydratase: rfbB (DQQ01_01320).

This pathway is Acarbose and validamycin biosynthesis - Blautia argi.
KEGG pathway blau00525
Class: Metabolism > Biosynthesis of other secondary metabolites
